Peroxisomal fatty acid beta-oxidation in Colletotrichum simmondsii

Class: Lipid metabolism. Proteins placed by automatic annotation (unreviewed entries).

Member: acyl-CoA oxidase (EC 1.3.3.6). Genes: CSIM01_07688 (A0A135TZR7)
  a 2,3-saturated acyl-CoA + O2 = a (2E)-enoyl-CoA + H2O2 [RHEA:38959]
